Photosynthesis > photophosphorylation > cytochrome b6/f complex
Schrenkiella parvula, MapMan bin assignment (PLAZA 5.0)

Identifier: 1.1.2
Parent bin: Photosynthesis > photophosphorylation
Child terms with annotated genes: Photosynthesis > photophosphorylation > cytochrome b6/f complex > Rieske iron-sulfur component PetC (1); Photosynthesis > photophosphorylation > cytochrome b6/f complex > component PetM/VII (1); Photosynthesis > photophosphorylation > cytochrome b6/f complex > assembly (11)

Photosynthesis > photophosphorylation > cytochrome b6/f complex > Rieske iron-sulfur component PetC (1):
Sp6g03320

Photosynthesis > photophosphorylation > cytochrome b6/f complex > component PetM/VII (1):
Sp4g07480

Photosynthesis > photophosphorylation > cytochrome b6/f complex > assembly (11):
- Sp7g34590
- Sp7g06080
- Sp7g29390
- Sp6g28310
- Sp6g16330
- Sp6g14360
- Sp3g16050
- Sp2g15830
- Sp2g04730
- SpUn0060_0050
- Sp1g36220
